# Phytohormone action > gibberellin > biosynthesis > ent-kaurenoic acid oxidase

Organism: Vaccinium macrocarpon
Source: MapMan bin assignment (PLAZA 5.0)

Genes assigned to this bin (4):
vmacro04477, vmacro04475, vmacro04478, vmacro04476

Identifier: 11.6.1.4
Parent bin: Phytohormone action > gibberellin > biosynthesis
